Organism: Chitinophaga niastensis. Proteins placed by automatic annotation (unreviewed entries).

Sub-pathway: CO(2) and NH(3) from urea (urease route)
Step 1 of 1: urease (EC 3.5.1.5). Genes: ureA (CLV51_108143, A0A2P8HB53), ureB (CLV51_108142, A0A2P8HB58), ureC (CLV51_108141, A0A2P8HBD5)
  urea + 2 H2O + H(+) = hydrogencarbonate + 2 NH4(+) [RHEA:20557]

Pathway: urea degradation (nitrogen metabolism) in Chitinophaga niastensis.
